Oxidative phosphorylation in Aspergillus oryzae
Subsystem of pAo_NRRL_3488 (panAsp-GEM), a genome-scale metabolic model of Aspergillus oryzae. It holds 22 reactions and 64 genes.

- ATP + 3 phosphate <=> ADP + 2 diphosphate + H2O in the cytoplasm. Polyphosphate kinase (EC 2.7.4.1), no gene assigned.
- diphosphate + H2O => 2 phosphate in the cytoplasm. Inorganic pyrophosphatase (EC 3.6.1.1), encoded by cluster_1793.
- 4 H(+) [mitochondrion] + NADH [mitochondrion] + ubiquinone [mitochondrion] => 4 H(+) (energy metabolism) [cytoplasm] + NAD(+) [mitochondrion] + ubiquinol [mitochondrion]. NADH dehydrogenase (ubiquinone) (EC 1.6.5.3), encoded by cluster_17702 and cluster_14331 and cluster_4401 and cluster_14457 and cluster_4944 and cluster_1228 and cluster_13251 and cluster_10057 and cluster_15318 and cluster_5249 and cluster_8912 and cluster_7089 and cluster_3109 and cluster_10057 and cluster_6972.
- 3.87 H(+) (energy metabolism) [cytoplasm] + ADP [mitochondrion] + phosphate [mitochondrion] => ATP [mitochondrion] + 3.87 H(+) [mitochondrion] + H2O [mitochondrion]. F-type ATPase complex (EC 3.6.3.14), encoded by (cluster_17026 and cluster_14316 and cluster_6136 and cluster_2673 and cluster_7780 and cluster_17438 and cluster_15228 and cluster_693 and cluster_2164) or (cluster_3171 and cluster_2820 and cluster_11747 and cluster_7994 and cluster_12964 and cluster_10944 and cluster_2686 and cluster_16838 and cluster_804 and cluster_15590 and cluster_14626).
- ADP [cytoplasm] + H(+) (energy metabolism) [cytoplasm] + phosphate [cytoplasm] + ATP [mitochondrion] + H2O [mitochondrion] => ATP [cytoplasm] + H2O [cytoplasm] + ADP [mitochondrion] + H(+) [mitochondrion] + phosphate [mitochondrion]. Mitochondrial ADP/ATP carrier proteins, encoded by cluster_13020.
- NADH [cytoplasm] + ubiquinone [mitochondrion] => NAD(+) [cytoplasm] + ubiquinol [mitochondrion]. NADH dehydrogenase (ubiquinone) (EC 1.6.5.3), encoded by cluster_17702 and cluster_14331 and cluster_4401 and cluster_14457 and cluster_4944 and cluster_1228 and cluster_13251 and cluster_10057 and cluster_15318 and cluster_5249 and cluster_8912 and cluster_7089 and cluster_3109 and cluster_10057 and cluster_6972.
- NADH [cytoplasm] + FAD [mitochondrion] => NAD(+) [cytoplasm] + FADH2 [mitochondrion]. NADH dehydrogenase (FAD-containing subunit) (EC 1.6.99.3), encoded by cluster_17702 and cluster_14331 and cluster_4401 and cluster_127 and cluster_14457 and cluster_4944 and cluster_1228 and cluster_13251 and cluster_169 and cluster_10057 and cluster_15318 and cluster_5249 and cluster_8912 and cluster_7089 and cluster_3109 and cluster_10057 and cluster_6972.
- ATP [mitochondrion] + 3.87 H(+) [mitochondrion] + H2O [mitochondrion] => 3.87 H(+) (energy metabolism) [cytoplasm] + ADP [mitochondrion] + phosphate [mitochondrion]. H+-exporting ATPase (EC 3.6.3.6), encoded by cluster_2501 and cluster_2119 and cluster_2119.
- potassium [cytoplasm] + ATP [mitochondrion] + 3.87 H(+) [mitochondrion] + H2O [mitochondrion] => 3.87 H(+) (energy metabolism) [cytoplasm] + ADP [mitochondrion] + potassium [mitochondrion] + phosphate [mitochondrion]. H+/K+-exchanging ATPase (EC 3.6.3.10), encoded by cluster_1820 and cluster_419.
- ATP [mitochondrion] + H2O [mitochondrion] + phosphatidylethanolamines [mitochondrion] => phosphatidylethanolamines [cytoplasm] + ADP [mitochondrion] + phosphate [mitochondrion]. Phospholipid-translocating ATPase (EC 3.6.3.1), encoded by cluster_530 and cluster_698 and cluster_739 and cluster_1188.
- ATP [mitochondrion] + H2O [mitochondrion] + phosphatidylserine [mitochondrion] => phosphatidylserine [cytoplasm] + ADP [mitochondrion] + phosphate [mitochondrion]. Phospholipid-translocating ATPase (EC 3.6.3.1), encoded by cluster_530 and cluster_698 and cluster_739 and cluster_1188.
- ATP [mitochondrion] + H2O [mitochondrion] + phosphatidylglycerol [mitochondrion] => phosphatidylglycerol [cytoplasm] + ADP [mitochondrion] + phosphate [mitochondrion]. Phospholipid-translocating ATPase (EC 3.6.3.1), encoded by cluster_530 and cluster_698 and cluster_739 and cluster_1188.
- ATP [mitochondrion] + H2O [mitochondrion] + phosphatidate [mitochondrion] => phosphatidate [cytoplasm] + ADP [mitochondrion] + phosphate [mitochondrion]. Phospholipid-translocating ATPase (EC 3.6.3.1), encoded by cluster_530 and cluster_698 and cluster_739 and cluster_1188.
- copper [cytoplasm] + ATP [mitochondrion] + 3.87 H(+) [mitochondrion] + H2O [mitochondrion] => 3.87 H(+) (energy metabolism) [cytoplasm] + ADP [mitochondrion] + copper [mitochondrion] + phosphate [mitochondrion]. Cu2+-exporting ATPase (EC 3.6.3.4), encoded by cluster_1344 and cluster_1243.
- sodium [cytoplasm] + ATP [mitochondrion] + 3.87 H(+) [mitochondrion] + H2O [mitochondrion] => 3.87 H(+) (energy metabolism) [cytoplasm] + ADP [mitochondrion] + sodium [mitochondrion] + phosphate [mitochondrion]. Na+-exporting ATPase (EC 3.6.3.7), encoded by cluster_1628 and cluster_1628.
- calcium [cytoplasm] + ATP [mitochondrion] + 3.87 H(+) [mitochondrion] + H2O [mitochondrion] => 3.87 H(+) (energy metabolism) [cytoplasm] + ADP [mitochondrion] + calcium [mitochondrion] + phosphate [mitochondrion]. Ca2+-transporting ATPase (EC 3.6.3.8), encoded by cluster_2013 and cluster_2260 and cluster_167 and cluster_42 and cluster_871 and cluster_567.
- NADPH + oxygen => hydrogen peroxide + NADP(+) in the cytoplasm. NAD(P)H oxidase (EC 1.6.3.1), encoded by cluster_7054.
- NADPH [cytoplasm] + ubiquinone [mitochondrion] => NADP(+) [cytoplasm] + ubiquinol [mitochondrion]. NAD(P)H oxidase (EC 1.6.99.6), encoded by cluster_7054.
- FADH2 + ubiquinone => FAD + ubiquinol in the mitochondrion. Electron-transferring-flavoprotein dehydrogenase (EC 1.5.5.1), encoded by cluster_2895.
- NADPH [cytoplasm] + 2 ferricytochrome c [mitochondrion] => NADP(+) [cytoplasm] + 2 ferrocytochrome c [mitochondrion]. NADPH-cytochrome p-450 reductase (EC 1.6.2.4), encoded by cluster_3046 or cluster_3468.
- 2 ferrocytochrome c [mitochondrion] + 4 H(+) [mitochondrion] + 0.5 oxygen [mitochondrion] => 4 H(+) (energy metabolism) [cytoplasm] + 2 ferricytochrome c [mitochondrion] + H2O [mitochondrion]. Cytochrome c oxidase (EC 1.9.3.1), encoded by cluster_13996 and cluster_12811 and cluster_6148.
- 2 ferricytochrome c [mitochondrion] + 4 H(+) [mitochondrion] + ubiquinol [mitochondrion] => 4 H(+) (energy metabolism) [cytoplasm] + 2 ferrocytochrome c [mitochondrion] + ubiquinone [mitochondrion]. Ubiquinol-cytochrome c reductase (EC 1.10.2.2), encoded by cluster_13630 and cluster_7072.